A KEGG organism pathway
Organism: Sphaerochaeta globosa (Prokaryotes > Bacteria > Spirochaetota > Sphaerochaeta)
Genes are placed on KEGG's reference pathway by orthology. The organism may not use every step.

[Reactions]
* L-Methionine => S-Adenosyl-L-methionine. Orthophosphate + Diphosphate + S-Adenosyl-L-methionine <=> ATP + L-Methionine + H2O (R00177, EC 2.5.1.6). Catalysed by S-adenosylmethionine synthetase: SpiBuddy_0011.
* cis-beta-D-Glucosyl-2-hydroxycinnamate => cis-2-Hydroxycinnamate. cis-beta-D-Glucosyl-2-hydroxycinnamate + H2O <=> cis-2-Hydroxycinnamate + D-Glucose (R04998, EC 3.2.1.21). Catalysed by beta-glucosidase: SpiBuddy_0209, SpiBuddy_0788; beta-glucosidase: SpiBuddy_1170.
* 3-Dehydroshikimate => 3,5-Dehydroshikimate. 3-Dehydroshikimate + NADP+ <=> 3,5-Dehydroshikimate + NADPH + H+ (R12885, EC 1.1.1.25). Catalysed by 3-dehydroquinate dehydratase / shikimate dehydrogenase: SpiBuddy_1224.

The pathway described above: Biosynthesis of various plant secondary metabolites - Sphaerochaeta globosa
KEGG pathway sbu00999
Class: Metabolism > Biosynthesis of other secondary metabolites
